MapMan bin: External stimuli response > temperature > heat response > cytosolic chaperone (Hsp101)
Species: Coffea canephora
Database: MapMan bin assignment (PLAZA 5.0)
Identifier: 26.4.2.3
Parent bin: External stimuli response > temperature > heat response

Genes assigned to this bin (1):
- Cc04_g13250
